MapMan bin: Phytohormone action > signalling peptides > CRP (cysteine-rich-peptide) category > RALF/RALFL-peptide activity > RALF/RALFL-precursor polypeptide
Species: Magnolia biondii
Database: MapMan bin assignment (PLAZA 5.0)
Identifier: 11.10.2.4.1
Parent bin: Phytohormone action > signalling peptides > CRP (cysteine-rich-peptide) category > RALF/RALFL-peptide activity

Genes assigned to this bin (8):
- MBI06_g20685_MAGBIO
- MBI06_g23080_MAGBIO
- MBI07_g08882_MAGBIO
- MBI07_g30202_MAGBIO
- MBI16_g18335_MAGBIO
- MBI18_g21828_MAGBIO
- MBI19_g29224_MAGBIO
- MBI19_g32717_MAGBIO
